One subsystem of AGORA2 Blautia wexlerae ERR1022425, a genome-scale metabolic model of Blautia wexlerae ERR1022425, version 2.01: 154 reactions and 20 genes (part 1 of 2).

1. 14-methyl-hexa-decanoyl-ACP[acyl-carrier-protein] transferase, EC 2.3.1.180
   14-methyl-hexa-decanoyl-ACP + CoA <-> acyl carrier protein + fa12coa,Anteiso-C17:0 CoA Anteisoheptadecanoyl-CoA  (cytosol)
   Genes: ERR1022425.contigs.RAST.CDS.4039 or ERR1022425.contigs.RAST.CDS.457

2. 2-methylbutanoyl-CoA[acyl-carrier-protein] transferase, EC 2.3.1.180
   2-methylbutanoyl-CoA(4-) + acyl carrier protein <-> 2-methylbutanoyl-ACP,2-methylbutyryl-ACP + CoA  (cytosol)
   Genes: ERR1022425.contigs.RAST.CDS.457 or ERR1022425.contigs.RAST.CDS.4039

3. 12-methyl-tetra-decanoyl-ACP[acyl-carrier-protein] transferase, EC 2.3.1.180
   12-methyl-tetra-decanoyl-ACP + CoA <-> acyl carrier protein + fa4coa,Anteiso-C15:0 CoA Anteisopentadecanoyl-CoA  (cytosol)
   Genes: ERR1022425.contigs.RAST.CDS.4039 or ERR1022425.contigs.RAST.CDS.457

4. 2-methylpropionyl-CoA[acyl-carrier-protein] transferase, EC 2.3.1.180
   acyl carrier protein + isobutyryl-CoA(4-) <-> 2-methylpropionyl-ACP,isobutyryl-ACP + CoA  (cytosol)
   Genes: ERR1022425.contigs.RAST.CDS.4039 or ERR1022425.contigs.RAST.CDS.457

5. 14-methyl-pentadecanoyl-ACP[acyl-carrier-protein] transferase, EC 2.3.1.180
   14-methyl-pentadecanoyl-ACP + CoA <-> acyl carrier protein + fa6coa,Iso-C16:0 CoA Isohexadecanoyl-CoA  (cytosol)
   Genes: ERR1022425.contigs.RAST.CDS.457 or ERR1022425.contigs.RAST.CDS.4039

6. 15-methyl-hexa-decanoyl-ACP[acyl-carrier-protein] transferase, EC 2.3.1.180
   15-methyl-hexa-decanoyl-ACP + CoA <-> acyl carrier protein + fa11coa, Iso-C17:0 CoA Isoheptadecanoyl-CoA  (cytosol)
   Genes: ERR1022425.contigs.RAST.CDS.4039 or ERR1022425.contigs.RAST.CDS.457

7. 13-methyl-tetra-decanoyl-ACP[acyl-carrier-protein] transferase, EC 2.3.1.180
   13-methyl-tetra-decanoyl-ACP + CoA <-> acyl carrier protein + fa3coa,Iso-C15:0 CoA Isopentadecanoyl-CoA  (cytosol)
   Genes: ERR1022425.contigs.RAST.CDS.457 or ERR1022425.contigs.RAST.CDS.4039

8. 12-methyl-tridecanoyl-ACP[acyl-carrier-protein] transferase, EC 2.3.1.180
   12-methyl-tridecanoyl-ACP + CoA <-> acyl carrier protein + fa1coa,Iso-C14:0 CoA Isotetradecanoyl-CoA  (cytosol)
   Genes: ERR1022425.contigs.RAST.CDS.457 or ERR1022425.contigs.RAST.CDS.4039

9. 3-methylbutanoyl-CoA[acyl-carrier-protein] transferase, EC 2.3.1.180
   acyl carrier protein + Isovaleryl-CoA <-> 3-methylbutanoyl-ACP,isovaleryl-ACP + CoA  (cytosol)
   Genes: ERR1022425.contigs.RAST.CDS.4039 or ERR1022425.contigs.RAST.CDS.457

10. hexadecanoyl-ACP[acyl-carrier-protein] transferase, EC 2.3.1.180
   CoA + Palmitoyl-ACP (n-C16:0ACP) <-> acyl carrier protein + Palmitoyl-CoA (n-C16:0CoA)  (cytosol)
   Genes: ERR1022425.contigs.RAST.CDS.457 or ERR1022425.contigs.RAST.CDS.4039

11. stearyl-ACP[acyl-carrier-protein] transferase, EC 2.3.1.180
   CoA + Octadecanoyl-ACP (n-C18:0ACP) <-> acyl carrier protein + Stearoyl-CoA (n-C18:0CoA)  (cytosol)
   Genes: ERR1022425.contigs.RAST.CDS.457 or ERR1022425.contigs.RAST.CDS.4039

12. tetradecanoyl-ACP[acyl-carrier-protein] transferase, EC 2.3.1.180
   CoA + Myristoyl-ACP (n-C14:0ACP) <-> acyl carrier protein + Tetradecanoyl-CoA (n-C14:0CoA)  (cytosol)
   Genes: ERR1022425.contigs.RAST.CDS.457 or ERR1022425.contigs.RAST.CDS.4039

13. myristoyl-1-acylglycerol-3-phosphate O-acyltransferase, EC 2.3.1.51
   1-tetradecanoyl-sn-glycerol 3-phosphate + Tetradecanoyl-CoA (n-C14:0CoA) -> CoA + 1,2-ditetradecanoyl-sn-glycerol 3-phosphate  (cytosol)
   Genes: ERR1022425.contigs.RAST.CDS.1633 or ERR1022425.contigs.RAST.CDS.672

14. CDP-diacylglycerol synthetase (n-C14:0), EC 2.7.7.41
   CTP + H+ + 1,2-ditetradecanoyl-sn-glycerol 3-phosphate -> CDP-1,2-ditetradecanoylglycerol + Diphosphate  (cytosol)
   Genes: ERR1022425.contigs.RAST.CDS.2204

15. Phosphatidylglycerol synthase (n-C14:0), EC 2.7.8.5
   CDP-1,2-ditetradecanoylglycerol + Glycerol 3-phosphate -> CMP + H+ + Phosphatidylglycerophosphate (ditetradecanoyl, n-C14:0)  (cytosol)
   Genes: ERR1022425.contigs.RAST.CDS.1091

16. Phosphatidylserine syntase (n-C14:0), EC 2.7.8.8
   CDP-1,2-ditetradecanoylglycerol + L-serine -> CMP + H+ + phosphatidylserine (ditetradecanoyl, n-C14:0)  (cytosol)
   Genes: ERR1022425.contigs.RAST.CDS.3182

17. Phosphatidylserine decarboxylase (n-C14:0), EC 4.1.1.65
   H+ + phosphatidylserine (ditetradecanoyl, n-C14:0) -> CO2 + phosphatidylethanolamine (ditetradecanoyl, n-C14:0)  (cytosol)
   Genes: ERR1022425.contigs.RAST.CDS.3181

18. stearoyl-1-acylglycerol-3-phosphate O-acyltransferase, EC 2.3.1.51
   1-octadecanoyl-sn-glycerol 3-phosphate + Stearoyl-CoA (n-C18:0CoA) -> CoA + 1,2-dioctadecanoyl-sn-glycerol 3-phosphate  (cytosol)
   Genes: ERR1022425.contigs.RAST.CDS.1633 or ERR1022425.contigs.RAST.CDS.672

19. CDP-diacylglycerol synthetase (n-C18:0), EC 2.7.7.41
   CTP + H+ + 1,2-dioctadecanoyl-sn-glycerol 3-phosphate -> CDP-1,2-dioctadecanoylglycerol + Diphosphate  (cytosol)
   Genes: ERR1022425.contigs.RAST.CDS.2204

20. Phosphatidylglycerol synthase (n-C18:0), EC 2.7.8.5
   CDP-1,2-dioctadecanoylglycerol + Glycerol 3-phosphate -> CMP + H+ + Phosphatidylglycerophosphate (dioctadecanoyl, n-C18:0)  (cytosol)
   Genes: ERR1022425.contigs.RAST.CDS.1091

21. phosphatidylglycerol phosphate phosphatase (n-C18:0), EC 3.1.3.27
   H2O + Phosphatidylglycerophosphate (dioctadecanoyl, n-C18:0) -> Phosphatidylglycerol (dioctadecanoyl, n-C18:0) + phosphate  (cytosol)

22. stearoyl-cardiolipin synthase, EC 2.7.8.-
   2 Phosphatidylglycerol (dioctadecanoyl, n-C18:0) <-> cardiolipin (tetraoctadecanoyl, n-C18:0) + Glycerol  (cytosol)
   Genes: ERR1022425.contigs.RAST.CDS.2344 or ERR1022425.contigs.RAST.CDS.1102

23. myristoyl-cardiolipin synthase, EC 2.7.8.-
   2 Phosphatidylglycerol (ditetradecanoyl, n-C14:0) <-> cardiolipin (tetratetradecanoyl, n-C14:0) + Glycerol  (cytosol)
   Genes: ERR1022425.contigs.RAST.CDS.2344 or ERR1022425.contigs.RAST.CDS.1102

24. palmitoyl-cardiolipin synthase, EC 2.7.8.-
   2 Phosphatidylglycerol (dihexadecanoyl, n-C16:0) <-> cardiolipin (tetrahexadecanoyl, n-C16:0) + Glycerol  (cytosol)
   Genes: ERR1022425.contigs.RAST.CDS.2344 or ERR1022425.contigs.RAST.CDS.1102

25. anteisopentadecanoyl-cardiolipin synthase, EC 2.7.8.-
   2 Phosphatidylglycerol (12-methyl-tetradecanoyl, anteiso-C15) <-> cardiolipin (12-methyl-tetradecanoyl, anteiso-C15) + Glycerol  (cytosol)
   Genes: ERR1022425.contigs.RAST.CDS.1102 or ERR1022425.contigs.RAST.CDS.2344

26. anteisoheptadecanoyl-cardiolipin synthase, EC 2.7.8.-
   2 Phosphatidylglycerol (14-methyl-hexadecanoyl, anteiso-C17) <-> cardiolipin (14-methyl-hexadecanoyl, anteiso-C17) + Glycerol  (cytosol)
   Genes: ERR1022425.contigs.RAST.CDS.1102 or ERR1022425.contigs.RAST.CDS.2344

27. isotetradecanoyl-cardiolipin synthase, EC 2.7.8.-
   2 Phosphatidylglycerol (12-methyltridecanoyl, iso-C14) <-> cardiolipin (12-methyl-tridecanoyl, iso-C14) + Glycerol  (cytosol)
   Genes: ERR1022425.contigs.RAST.CDS.2344 or ERR1022425.contigs.RAST.CDS.1102

28. isopentadecanoyl-cardiolipin synthase, EC 2.7.8.-
   2 Phosphatidylglycerol (13-methyltetradecanoyl, iso-C15) <-> cardiolipin (13-methyl-tetradecanoyl, iso-C15) + Glycerol  (cytosol)
   Genes: ERR1022425.contigs.RAST.CDS.1102 or ERR1022425.contigs.RAST.CDS.2344

29. isohexadecanoyl-cardiolipin synthase, EC 2.7.8.-
   2 Phosphatidylglycerol (14-methylpentadecanoyl, iso-C16) <-> cardiolipin (14-methyl-pentadecanoyl, iso-C16) + Glycerol  (cytosol)
   Genes: ERR1022425.contigs.RAST.CDS.1102 or ERR1022425.contigs.RAST.CDS.2344

30. isoheptadecanoyl-cardiolipin synthase, EC 2.7.8.-
   2 Phosphatidylglycerol (15-methyl-hexadecanoyl, iso-C17) <-> cardiolipin (15-methyl-hexadecanoyl, iso-C17) + Glycerol  (cytosol)
   Genes: ERR1022425.contigs.RAST.CDS.1102 or ERR1022425.contigs.RAST.CDS.2344

31. Glycerol Kinase, EC 2.7.1.30
   ATP + Glycerol -> ADP + Glycerol 3-phosphate + H+  (cytosol)
   Genes: ERR1022425.contigs.RAST.CDS.3119

32. glycerol-3-phosphate acyltransferase (C12:0), EC 2.3.1.15
   Dodecanoyl-ACP (n-C12:0ACP) + Glycerol 3-phosphate -> 1-acyl-sn-glycerol 3-phosphate(2-) + acyl carrier protein  (cytosol)
   Genes: ERR1022425.contigs.RAST.CDS.2546 and ERR1022425.contigs.RAST.CDS.3613

33. 1-tetradecanoyl-sn-glycerol 3-phosphate O-acyltransferase (n-C12:0), EC 2.3.1.51
   1-acyl-sn-glycerol 3-phosphate(2-) + Dodecanoyl-ACP (n-C12:0ACP) -> acyl carrier protein + 1,2-didodecanoyl-sn-glycerol 3-phosphate  (cytosol)
   Genes: ERR1022425.contigs.RAST.CDS.672 or ERR1022425.contigs.RAST.CDS.1633

34. CDP-diacylglycerol synthetase (n-C12:0), EC 2.7.7.41
   CTP + H+ + 1,2-didodecanoyl-sn-glycerol 3-phosphate -> CDP-1,2-didodecanoylglycerol + Diphosphate  (cytosol)
   Genes: ERR1022425.contigs.RAST.CDS.2204

35. Phosphatidylglycerol synthase (n-C12:0), EC 2.7.8.5
   CDP-1,2-didodecanoylglycerol + Glycerol 3-phosphate -> CMP + H+ + Phosphatidylglycerophosphate (didodecanoyl, n-C12:0)  (cytosol)
   Genes: ERR1022425.contigs.RAST.CDS.1091

36. Phosphatidylserine syntase (n-C12:0), EC 2.7.8.8
   CDP-1,2-didodecanoylglycerol + L-serine -> CMP + H+ + phosphatidylserine (didodecanoyl, n-C12:0)  (cytosol)
   Genes: ERR1022425.contigs.RAST.CDS.3182

37. Phosphatidylserine decarboxylase (n-C12:0), EC 4.1.1.65
   H+ + phosphatidylserine (didodecanoyl, n-C12:0) -> CO2 + phosphatidylethanolamine (didodecanoyl, n-C12:0)  (cytosol)
   Genes: ERR1022425.contigs.RAST.CDS.3181

38. Lysophospholipase L1 (2-acylglycerophosphotidate, n-C12:0), EC 3.1.1.5
   1-acyl-sn-glycerol 3-phosphate(2-) + H2O -> laurate + Glycerol 3-phosphate + H+  (cytosol)
   Genes: ERR1022425.contigs.RAST.CDS.3074

39. glycerol-3-phosphate acyltransferase (C14:0), EC 2.3.1.15
   Glycerol 3-phosphate + Myristoyl-ACP (n-C14:0ACP) -> 1-tetradecanoyl-sn-glycerol 3-phosphate + acyl carrier protein  (cytosol)
   Genes: ERR1022425.contigs.RAST.CDS.3613 and ERR1022425.contigs.RAST.CDS.2546

40. 1-tetradecanoyl-sn-glycerol 3-phosphate O-acyltransferase (n-C14:0), EC 2.3.1.51
   1-tetradecanoyl-sn-glycerol 3-phosphate + Myristoyl-ACP (n-C14:0ACP) -> acyl carrier protein + 1,2-ditetradecanoyl-sn-glycerol 3-phosphate  (cytosol)
   Genes: ERR1022425.contigs.RAST.CDS.1633 or ERR1022425.contigs.RAST.CDS.672

41. Lysophospholipase L1 (2-acylglycerophosphotidate, n-C14:0), EC 3.1.1.5
   1-tetradecanoyl-sn-glycerol 3-phosphate + H2O -> Glycerol 3-phosphate + H+ + tetradecanoate (n-C14:0)  (cytosol)
   Genes: ERR1022425.contigs.RAST.CDS.3074

42. glycerol-3-phosphate acyltransferase (C14:1), EC 2.3.1.15
   Glycerol 3-phosphate + cis-tetradec-7-enoyl-[acyl-carrier protein] (n-C14:1) -> 1-tetradec-7-enoyl-sn-glycerol 3-phosphate + acyl carrier protein  (cytosol)
   Genes: ERR1022425.contigs.RAST.CDS.2546 and ERR1022425.contigs.RAST.CDS.3613

43. 1-tetradec-7-enoyl-sn-glycerol 3-phosphate O-acyltransferase (n-C14:1), EC 2.3.1.51
   1-tetradec-7-enoyl-sn-glycerol 3-phosphate + cis-tetradec-7-enoyl-[acyl-carrier protein] (n-C14:1) -> acyl carrier protein + 1,2-ditetradec-7-enoyl-sn-glycerol 3-phosphate  (cytosol)
   Genes: ERR1022425.contigs.RAST.CDS.1633 or ERR1022425.contigs.RAST.CDS.672

44. CDP-diacylglycerol synthetase (n-C14:1), EC 2.7.7.41
   CTP + H+ + 1,2-ditetradec-7-enoyl-sn-glycerol 3-phosphate -> CDP-1,2-ditetradec-7-enoylglycerol + Diphosphate  (cytosol)
   Genes: ERR1022425.contigs.RAST.CDS.2204

45. Phosphatidylglycerol synthase (n-C14:1), EC 2.7.8.5
   CDP-1,2-ditetradec-7-enoylglycerol + Glycerol 3-phosphate -> CMP + H+ + Phosphatidylglycerophosphate (ditetradec-7-enoyl, n-C14:1)  (cytosol)
   Genes: ERR1022425.contigs.RAST.CDS.1091

46. Phosphatidylserine syntase (n-C14:1), EC 2.7.8.8
   CDP-1,2-ditetradec-7-enoylglycerol + L-serine -> CMP + H+ + phosphatidylserine (ditetradec-7-enoyl, n-C14:1)  (cytosol)
   Genes: ERR1022425.contigs.RAST.CDS.3182

47. Phosphatidylserine decarboxylase (n-C14:1), EC 4.1.1.65
   H+ + phosphatidylserine (ditetradec-7-enoyl, n-C14:1) -> CO2 + phosphatidylethanolamine (ditetradec-7-enoyl, n-C14:1)  (cytosol)
   Genes: ERR1022425.contigs.RAST.CDS.3181

48. Lysophospholipase L1 (2-acylglycerophosphotidate, n-C14:1), EC 3.1.1.5
   1-tetradec-7-enoyl-sn-glycerol 3-phosphate + H2O -> Glycerol 3-phosphate + H+ + tetradecenoate (n-C14:1)  (cytosol)
   Genes: ERR1022425.contigs.RAST.CDS.3074

49. glycerol-3-phosphate acyltransferase (C16:0), EC 2.3.1.15
   Glycerol 3-phosphate + Palmitoyl-ACP (n-C16:0ACP) -> 1-hexadecanoyl-sn-glycerol 3-phosphate + acyl carrier protein  (cytosol)
   Genes: ERR1022425.contigs.RAST.CDS.2546 and ERR1022425.contigs.RAST.CDS.3613

50. palmitoyl-1-acylglycerol-3-phosphate O-acyltransferase, EC 2.3.1.51
   1-hexadecanoyl-sn-glycerol 3-phosphate + Palmitoyl-CoA (n-C16:0CoA) -> CoA + 1,2-dihexadecanoyl-sn-glycerol 3-phosphate  (cytosol)
   Genes: ERR1022425.contigs.RAST.CDS.1633 or ERR1022425.contigs.RAST.CDS.672

51. CDP-diacylglycerol synthetase (n-C16:0), EC 2.7.7.41
   CTP + H+ + 1,2-dihexadecanoyl-sn-glycerol 3-phosphate -> CDP-1,2-dihexadecanoylglycerol + Diphosphate  (cytosol)
   Genes: ERR1022425.contigs.RAST.CDS.2204

52. Phosphatidylglycerol synthase (n-C16:0), EC 2.7.8.5
   CDP-1,2-dihexadecanoylglycerol + Glycerol 3-phosphate -> CMP + H+ + Phosphatidylglycerophosphate (dihexadecanoyl, n-C16:0)  (cytosol)
   Genes: ERR1022425.contigs.RAST.CDS.1091

53. Phosphatidylserine syntase (n-C16:0), EC 2.7.8.8
   CDP-1,2-dihexadecanoylglycerol + L-serine -> CMP + H+ + phosphatidylserine (dihexadecanoyl, n-C16:0)  (cytosol)
   Genes: ERR1022425.contigs.RAST.CDS.3182

54. Phosphatidylserine decarboxylase (n-C16:0), EC 4.1.1.65
   H+ + phosphatidylserine (dihexadecanoyl, n-C16:0) -> CO2 + phosphatidylethanolamine (dihexadecanoyl, n-C16:0)  (cytosol)
   Genes: ERR1022425.contigs.RAST.CDS.3181

55. 1-hexadecanoyl-sn-glycerol 3-phosphate O-acyltransferase (n-C16:0), EC 2.3.1.51
   1-hexadecanoyl-sn-glycerol 3-phosphate + Palmitoyl-ACP (n-C16:0ACP) -> acyl carrier protein + 1,2-dihexadecanoyl-sn-glycerol 3-phosphate  (cytosol)
   Genes: ERR1022425.contigs.RAST.CDS.1633 or ERR1022425.contigs.RAST.CDS.672

56. Lysophospholipase L1 (2-acylglycerophosphotidate, n-C16:0), EC 3.1.1.5
   1-hexadecanoyl-sn-glycerol 3-phosphate + H2O -> Glycerol 3-phosphate + H+ + Hexadecanoate (n-C16:0)  (cytosol)
   Genes: ERR1022425.contigs.RAST.CDS.3074

57. glycerol-3-phosphate acyltransferase (C16:1), EC 2.3.1.15
   Glycerol 3-phosphate + cis-hexadec-9-enoyl-[acyl-carrier protein] (n-C16:1) -> 1-hexadec-9-enoyl-sn-glycerol 3-phosphate + acyl carrier protein  (cytosol)
   Genes: ERR1022425.contigs.RAST.CDS.2546 and ERR1022425.contigs.RAST.CDS.3613

58. 1-hexadec-7-enoyl-sn-glycerol 3-phosphate O-acyltransferase (n-C16:1), EC 2.3.1.51
   1-hexadec-9-enoyl-sn-glycerol 3-phosphate + cis-hexadec-9-enoyl-[acyl-carrier protein] (n-C16:1) -> acyl carrier protein + 1,2-dihexadec-9-enoyl-sn-glycerol 3-phosphate  (cytosol)
   Genes: ERR1022425.contigs.RAST.CDS.672 or ERR1022425.contigs.RAST.CDS.1633

59. CDP-diacylglycerol synthetase (n-C16:1), EC 2.7.7.41
   CTP + H+ + 1,2-dihexadec-9-enoyl-sn-glycerol 3-phosphate -> CDP-1,2-dihexadec-9-enoylglycerol + Diphosphate  (cytosol)
   Genes: ERR1022425.contigs.RAST.CDS.2204

60. Phosphatidylglycerol synthase (n-C16:1), EC 2.7.8.5
   CDP-1,2-dihexadec-9-enoylglycerol + Glycerol 3-phosphate -> CMP + H+ + Phosphatidylglycerophosphate (dihexadec-9-enoyl, n-C16:1)  (cytosol)
   Genes: ERR1022425.contigs.RAST.CDS.1091

61. Phosphatidylserine syntase (n-C16:1), EC 2.7.8.8
   CDP-1,2-dihexadec-9-enoylglycerol + L-serine -> CMP + H+ + phosphatidylserine (dihexadec-9-enoyl, n-C16:1)  (cytosol)
   Genes: ERR1022425.contigs.RAST.CDS.3182

62. Phosphatidylserine decarboxylase (n-C16:1), EC 4.1.1.65
   H+ + phosphatidylserine (dihexadec-9-enoyl, n-C16:1) -> CO2 + phosphatidylethanolamine (dihexadec-9enoyl, n-C16:1)  (cytosol)
   Genes: ERR1022425.contigs.RAST.CDS.3181

63. Lysophospholipase L1 (2-acylglycerophosphotidate, n-C16:1), EC 3.1.1.5
   1-hexadec-9-enoyl-sn-glycerol 3-phosphate + H2O -> Glycerol 3-phosphate + H+ + Hexadecenoate (n-C16:1)  (cytosol)
   Genes: ERR1022425.contigs.RAST.CDS.3074

64. glycerol-3-phosphate acyltransferase (C18:0), EC 2.3.1.15
   Glycerol 3-phosphate + Octadecanoyl-ACP (n-C18:0ACP) -> 1-octadecanoyl-sn-glycerol 3-phosphate + acyl carrier protein  (cytosol)
   Genes: ERR1022425.contigs.RAST.CDS.3613 and ERR1022425.contigs.RAST.CDS.2546

65. 1-octadecanoyl-sn-glycerol 3-phosphate O-acyltransferase (n-C18:0), EC 2.3.1.51
   1-octadecanoyl-sn-glycerol 3-phosphate + Octadecanoyl-ACP (n-C18:0ACP) -> acyl carrier protein + 1,2-dioctadecanoyl-sn-glycerol 3-phosphate  (cytosol)
   Genes: ERR1022425.contigs.RAST.CDS.1633 or ERR1022425.contigs.RAST.CDS.672

66. Lysophospholipase L1 (2-acylglycerophosphotidate, n-C18:0), EC 3.1.1.5
   1-octadecanoyl-sn-glycerol 3-phosphate + H2O -> Glycerol 3-phosphate + H+ + octadecanoate (n-C18:0)  (cytosol)
   Genes: ERR1022425.contigs.RAST.CDS.3074

67. glycerol-3-phosphate acyltransferase (C18:1), EC 2.3.1.15
   Glycerol 3-phosphate + cis-octadec-11-enoyl-[acyl-carrier protein] (n-C18:1) -> 1-octadec-11-enoyl-sn-glycerol 3-phosphate + acyl carrier protein  (cytosol)
   Genes: ERR1022425.contigs.RAST.CDS.3613 and ERR1022425.contigs.RAST.CDS.2546

68. 1-octadec-7-enoyl-sn-glycerol 3-phosphate O-acyltransferase (n-C18:1), EC 2.3.1.51
   1-octadec-11-enoyl-sn-glycerol 3-phosphate + cis-octadec-11-enoyl-[acyl-carrier protein] (n-C18:1) -> acyl carrier protein + 1,2-dioctadec-11-enoyl-sn-glycerol 3-phosphate  (cytosol)
   Genes: ERR1022425.contigs.RAST.CDS.1633 or ERR1022425.contigs.RAST.CDS.672

69. CDP-diacylglycerol synthetase (n-C18:1), EC 2.7.7.41
   CTP + H+ + 1,2-dioctadec-11-enoyl-sn-glycerol 3-phosphate -> CDP-1,2-dioctadec-11-enoylglycerol + Diphosphate  (cytosol)
   Genes: ERR1022425.contigs.RAST.CDS.2204

70. Phosphatidylglycerol synthase (n-C18:1), EC 2.7.8.5
   CDP-1,2-dioctadec-11-enoylglycerol + Glycerol 3-phosphate -> CMP + H+ + Phosphatidylglycerophosphate (dioctadec-11-enoyl, n-C18:1)  (cytosol)
   Genes: ERR1022425.contigs.RAST.CDS.1091

71. Phosphatidylserine syntase (n-C18:1), EC 2.7.8.8
   CDP-1,2-dioctadec-11-enoylglycerol + L-serine -> CMP + H+ + phosphatidylserine (dioctadec-11-enoyl, n-C18:1)  (cytosol)
   Genes: ERR1022425.contigs.RAST.CDS.3182

72. Phosphatidylserine decarboxylase (n-C18:1), EC 4.1.1.65
   H+ + phosphatidylserine (dioctadec-11-enoyl, n-C18:1) -> CO2 + phosphatidylethanolamine (dioctadec-11-enoyl, n-C18:1)  (cytosol)
   Genes: ERR1022425.contigs.RAST.CDS.3181

73. Lysophospholipase L1 (2-acylglycerophosphotidate, n-C18:1), EC 3.1.1.5
   1-octadec-11-enoyl-sn-glycerol 3-phosphate + H2O -> Glycerol 3-phosphate + H+ + octadecenoate (n-C18:1)  (cytosol)
   Genes: ERR1022425.contigs.RAST.CDS.3074

74. anteisopentadecanoyl-glycerol-3-phosphate O-acyltransferase, EC 2.3.1.15
   fa4coa,Anteiso-C15:0 CoA Anteisopentadecanoyl-CoA + Glycerol 3-phosphate + H+ -> 1-anteisopentadecanoyl-sn-glycerol 3-phosphate (12-methyl-tetradecanoyl, anteiso-C15) + CoA  (cytosol)
   Genes: ERR1022425.contigs.RAST.CDS.3613 and ERR1022425.contigs.RAST.CDS.2546

75. anteisopentadecanoyl-1-acylglycerol-3-phosphate O-acyltransferase, EC 2.3.1.51
   1-anteisopentadecanoyl-sn-glycerol 3-phosphate (12-methyl-tetradecanoyl, anteiso-C15) + fa4coa,Anteiso-C15:0 CoA Anteisopentadecanoyl-CoA -> CoA + H+ + 1,2-dianteisopentadecanoyl-sn-glycerol 3-phosphate (12-methyl-tetradecanoyl, anteiso-C15)  (cytosol)
   Genes: ERR1022425.contigs.RAST.CDS.1633 or ERR1022425.contigs.RAST.CDS.672

76. anteisopentadecanoyl-phosphatidate cytidylyltransferase, EC 2.7.7.41
   CTP + H+ + 1,2-dianteisopentadecanoyl-sn-glycerol 3-phosphate (12-methyl-tetradecanoyl, anteiso-C15) -> CDP-1,2-dianteisopentadecanoylglycerol (12-methyl-tetradecanoyl, anteiso-C15) + Diphosphate  (cytosol)
   Genes: ERR1022425.contigs.RAST.CDS.2204

77. anteisopentadecanoyl-CDPdiacylglycerolsn-glycerol-3-phosphate 3-phosphatidyltransferase, EC 2.7.8.5
   CDP-1,2-dianteisopentadecanoylglycerol (12-methyl-tetradecanoyl, anteiso-C15) + Glycerol 3-phosphate -> CMP + H+ + Phosphatidylglycerophosphate (12-methyl-tetradecanoyl, anteiso-C15)  (cytosol)
   Genes: ERR1022425.contigs.RAST.CDS.1091

78. anteisopentadecanoyl-CDPdiacylglycerol-serine O-phosphatidyltransferase, EC 2.7.8.8
   CDP-1,2-dianteisopentadecanoylglycerol (12-methyl-tetradecanoyl, anteiso-C15) + L-serine -> CMP + H+ + Phosphatidylserine (12-methyl-tetradecanoyl, anteiso-C15)  (cytosol)
   Genes: ERR1022425.contigs.RAST.CDS.3182

79. anteisopentadecanoyl-phosphatidylserine decarboxylase, EC 4.1.1.65
   H+ + Phosphatidylserine (12-methyl-tetradecanoyl, anteiso-C15) -> CO2 + Phosphatidylethanolamine (12-methyl-tetradecanoyl, anteiso-C15)  (cytosol)
   Genes: ERR1022425.contigs.RAST.CDS.3181

80. anteisoheptadecanoyl-glycerol-3-phosphate O-acyltransferase, EC 2.3.1.15
   fa12coa,Anteiso-C17:0 CoA Anteisoheptadecanoyl-CoA + Glycerol 3-phosphate -> 1-anteisoheptadecanoyl-sn-glycerol 3-phosphate (14-methyl-hexadecanoyl, anteiso-C17) + CoA  (cytosol)
   Genes: ERR1022425.contigs.RAST.CDS.3613 and ERR1022425.contigs.RAST.CDS.2546

Subsystem: Glycerophospholipid metabolism